A KEGG organism pathway
Organism: Otolemur garnettii (small-eared galago) (Eukaryotes > Animals > Mammals > Primates)
Projected from a reference pathway through KEGG orthologs, so not all of it need apply to this organism.

Interactions and regulation (reference wiring, genes placed by orthology):
- Key: -> activation, -| inhibition, => induced expression, =| repressed expression, --- binding, -+- dissociation, ..> indirect effect, -/- lost interaction, ... state change.
- RFNG/MFNG/LFNG -> NOTCH1 group (NOTCH1, NOTCH2, NOTCH3, NOTCH4) (inhibition)
- NOTCH1 group -> DTX4 group (DTX4, DTX1, DTX3, DTX2, DTX3L)
- NOTCH1 group is linked to RBPJ/RBPJL via Notch intracellular domain
- RBPJ/RBPJL => HES1/HES5; PTCRA; HEY1/HEY2/HEYL; NRARP
- RBPJ/RBPJL --- SNW1
- DLL1/DLL4/100948266 [DLL] -> NOTCH1 group
- JAG1/JAG2 -> NOTCH1 group (inhibition)
- ADAM17 -> NOTCH1 group
- NUMB/NUMBL -| NOTCH1 group
- the complex of APH1B/APH1A + PSEN2 + PSENEN + NCSTN -> NOTCH1 group
- the complex of CREBBP group (CREBBP, EP300, KAT2B, KAT2A) + MAML3/MAML2/MAML1 -> RBPJ/RBPJL
- DVL3/DVL2/DVL1 -| NOTCH1 group
- SPEN -| RBPJ/RBPJL
- the complex of HDAC2/HDAC1/100949586 [HDAC1_2] + CTBP2/CTBP1 -| RBPJ/RBPJL
- HES1 -| RBPJ/RBPJL
- the complex of HDAC2/HDAC1/100949586 [HDAC1_2] + TLE3 group (TLE3, TLE6, TLE1, TLE2, 100948361 [GRO]) -| RBPJ/RBPJL
- the complex of HDAC2/HDAC1/100949586 [HDAC1_2] + CIRSR + NCOR2 -| RBPJ/RBPJL
- NRARP -| RBPJ/RBPJL
- ATXN1L/ATXN1 -| RBPJ/RBPJL

Genes:
- DVL3 (100940907): segment polarity protein dishevelled homolog DVL-3 isoform X1 [K02353]
- DVL2 (100947881): segment polarity protein dishevelled homolog DVL-2 isoform X1 [K02353]
- DVL1 (100961331): segment polarity protein dishevelled homolog DVL-1 isoform X2 [K02353]
- NOTCH1 (100948116): neurogenic locus notch homolog protein 1 [K02599]
- CTBP2 (100949153): C-terminal-binding protein 2 isoform X1 [K04496; EC 1.1.1.428]
- CTBP1 (100960121): C-terminal-binding protein 1 isoform X1 [K04496; EC 1.1.1.428]
- TLE3 (100941634): transducin-like enhancer protein 3 [K04497]
- 100948361: transducin-like enhancer protein 4 isoform X2 [K04497]
- TLE6 (100948918): transducin-like enhancer protein 6 [K04497]
- TLE1 (100949071): transducin-like enhancer protein 1 isoform X4 [K04497]
- TLE2 (100949232): transducin-like enhancer protein 2 [K04497]
- CREBBP (100943144): CREB-binding protein isoform X3 [K04498; EC 2.3.1.48]
- EP300 (100963040): histone acetyltransferase p300 isoform X1 [K04498; EC 2.3.1.48]
- PSEN2 (100958952): presenilin-2 isoform X1 [K04522; EC 3.4.23.-]
- RFNG (100947634): beta-1,3-N-acetylglucosaminyltransferase radical fringe [K05948; EC 2.4.1.222]
- MFNG (100956337): beta-1,3-N-acetylglucosaminyltransferase manic fringe [K05948; EC 2.4.1.222]
- LFNG (100965012): beta-1,3-N-acetylglucosaminyltransferase lunatic fringe [K05948; EC 2.4.1.222]
- DLL1 (100942514): delta-like protein 1 [K06051]
- 100948266: delta-like protein 3 [K06051]
- DLL4 (100958591): delta-like protein 4 [K06051]
- JAG1 (100950090): protein jagged-1 [K06052]
- RBPJ (100942402): recombining binding protein suppressor of hairless isoform X1 [K06053]
- RBPJL (100961621): recombining binding protein suppressor of hairless-like protein [K06053]
- HES1 (100948316): transcription factor HES-1 [K06054]
- HES5 (100966791): transcription factor HES-5 isoform X2 [K06055]
- PTCRA (100956805): pre T-cell antigen receptor alpha [K06056]
- NUMB (100943319): protein numb homolog isoform X1 [K06057]
- NUMBL (100955415): numb-like protein [K06057]
- DTX4 (100946161): E3 ubiquitin-protein ligase DTX4 isoform X1 [K06058; EC 2.3.2.27]
- DTX1 (100955015): E3 ubiquitin-protein ligase DTX1 [K06058; EC 2.3.2.27]
- DTX3 (100957626): probable E3 ubiquitin-protein ligase DTX3 isoform X2 [K06058; EC 2.3.2.27]
- DTX2 (100966054): probable E3 ubiquitin-protein ligase DTX2 isoform X1 [K06058; EC 2.3.2.27]
- DTX3L (105887462): E3 ubiquitin-protein ligase DTX3L [K06058; EC 2.3.2.27]
- ADAM17 (100947870): LOW QUALITY PROTEIN: disintegrin and metalloproteinase domain-containing protein 17 [K06059; EC 3.4.24.86]
- MAML3 (100945678): mastermind [K06061]
- MAML2 (100947912): mastermind [K06061]
- MAML1 (100954971): mastermind [K06061]
- KAT2B (100940338): histone acetyltransferase KAT2B [K06062; EC 2.3.1.48]
- KAT2A (100960449): histone acetyltransferase KAT2A isoform X2 [K06062; EC 2.3.1.48]
- SNW1 (100962550): SNW domain-containing protein 1 [K06063]
- NCOR2 (100945492): nuclear receptor corepressor 2 [K06065]
- CIRSR (100941141): corepressor interacting with RBPJ 1 [K06066]
- HDAC2 (100942963): histone deacetylase 2 [K06067; EC 3.5.1.98]
- 100949586: LOW QUALITY PROTEIN: histone deacetylase 2-like [K06067; EC 3.5.1.98]
- HDAC1 (100965265): histone deacetylase 1 isoform X2 [K06067; EC 3.5.1.98]
- PSENEN (100953483): presenilin enhancer 2 [K06170]
- NCSTN (100951165): nicastrin [K06171]
- APH1B (100943723): gamma-secretase subunit APH-1 [K06172]
- APH1A (100954870): gamma-secretase subunit APH-1 [K06172]
- HEY1 (100941302): hairy/enhancer-of-split related with YRPW motif protein 1 isoform X2 [K09091]
- HEY2 (100946129): hairy/enhancer-of-split related with YRPW motif protein 2 [K09091]
- HEYL (100947077): hairy/enhancer-of-split related with YRPW motif-like protein [K09091]
- NOTCH2 (100963949): neurogenic locus notch homolog protein 2 [K20994]
- NOTCH3 (100965961): neurogenic locus notch homolog protein 3 [K20995]
- NOTCH4 (100952404): neurogenic locus notch homolog protein 4 isoform X2 [K20996]
- JAG2 (100950182): protein jagged-2 [K21635]
- ATXN1L (100948416): ataxin-1 [K23616]
- ATXN1 (100964868): ataxin-1 [K23616]
- SPEN (100943191): Msx2-interacting protein [K25100]
- NRARP (100959991): Notch-regulated ankyrin repeat-containing protein [K26480]

Name of this pathway: Notch signaling pathway - Otolemur garnettii (small-eared galago)
KEGG pathway oga04330
Class: Environmental Information Processing > Signal transduction
